L-proline degradation into L-glutamate in Propioniciclava coleopterorum

Class: Amino-acid degradation. Proteins placed by automatic annotation (unreviewed entries).

Sub-pathway: L-glutamate from L-proline
Step 1 of 2: proline dehydrogenase (EC 1.5.5.2). Genes: G7070_03905 (A0A6G7YA74)
  L-proline + a quinone = (S)-1-pyrroline-5-carboxylate + a quinol + H(+) [RHEA:23784]
Step 2 of 2: L-glutamate gamma-semialdehyde dehydrogenase (EC 1.2.1.88). Genes: pruA (G7070_10495, A0A6G7Y7M7), pruA (G7070_14615, A0A6G7Y8X9)
  L-glutamate 5-semialdehyde + NAD(+) + H2O = L-glutamate + NADH + 2 H(+) [RHEA:30235]
